EMBL GEMs Mycobacterium moriokaense CIP105393: Lysine metabolism
Organism: Mycobacterium moriokaense CIP105393
6 reactions and 4 genes.
The model file names no subsystems; reactions are grouped by the subsystem or pathway that their identifiers have in BiGG, VMH, KEGG or MetaCyc, so a group may be only a fragment of its pathway.

- L-Lysine + O2 → CO2 + H+ + H2O + 5-Aminopentanamide in the cytosol. Lysine oxygenase (EC 1.13.12.2), no gene assigned.
- H2O + 5-Aminopentanamide → 5-Aminopentanoate + Ammonia in the cytosol. APENTAMAH (EC 3.5.1.30), no gene assigned.
- 2-Oxoglutarate + 5-Aminopentanoate ⇌ L-Glutamate + 5-Oxopentanoate in the cytosol. 5-aminopentanoate:2-oxoglutarate aminotransferase (EC 2.6.1.48), encoded by WP_083150203.1.
- H2O + Nicotinamide adenine dinucleotide + 5-Oxopentanoate → 2 H+ + Nicotinamide adenine dinucleotide - reduced + Glutarate in the cytosol. Glutarate-semialdehyde:NAD+ oxidoreductase (EC 1.2.1.20), encoded by WP_083156743.1 or WP_083157341.1.
- ATP + Coenzyme A + Glutarate → ADP + Phosphate + Glutaryl-CoA in the cytosol. Glutaryl-CoA synthetase (EC 6.2.1.6), no gene assigned.
- Flavin adenine dinucleotide oxidized + H+ + Glutaryl-CoA → Crotonoyl-CoA + CO2 + Flavin adenine dinucleotide reduced in the cytosol. Glutaryl-CoA dehydrogenase (citosol) (EC 1.3.99.7), encoded by WP_083154758.1.

Genes: WP_083150203.1, WP_083154758.1, WP_083156743.1, WP_083157341.1